Serotonin biosynthesis in Suricata suricatta

Class: Aromatic compound metabolism. Proteins placed by automatic annotation (unreviewed entries).

Sub-pathway: serotonin from L-tryptophan
Step 1 of 2: tryptophan 5-monooxygenase (EC 1.14.16.4). Genes: TPH2 (A0A673U0F1), TPH1 (A0A673V3V8)
  (6R)-L-erythro-5,6,7,8-tetrahydrobiopterin + L-tryptophan + O2 = 5-hydroxy-L-tryptophan + (4aS,6R)-4a-hydroxy-L-erythro-5,6,7,8-tetrahydrobiopterin [RHEA:16709]
